EMBL GEMs Halomonas aestuarii Hb3: Lipids
Organism: Halomonas aestuarii Hb3
5 reactions and 2 genes.
The model file names no subsystems; reactions are grouped by the subsystem or pathway that their identifiers have in BiGG, VMH, KEGG or MetaCyc, so a group may be only a fragment of its pathway.

- Acetyl-CoA + Decanoyl CoA ⇌ 3-Oxododecanoyl-CoA + CoA in the cytosol. Acetyl CoA C acyltransferase  decanoyl CoA (EC 2.3.1.16), encoded by WP_071945358.1.
- Acetyl-CoA + Dodecanoyl CoA n C120CoA ⇌ 3-Oxotetradecanoyl-CoA + CoA in the cytosol. Acetyl CoA C acyltransferase  dodecanoyl CoA, encoded by WP_071945358.1.
- O2 + 2 2-Methylbutanoyl-CoA → 2 H2O + 2 Trans-2-Methylbut-2-enoyl-CoA in the cytosol. Acyl CoA dehydrogenase  2 methylbutnoyl CoA (EC 1.3.99.2), encoded by WP_071941497.1.
- NAD+ + Decanoyl CoA ⇌ Trans-Dec-2-enoyl-CoA + H+ + NADH in the cytosol. Acyl CoA dehydrogenase  decanoyl CoA (EC 1.1.1, 1.3.99.3), encoded by WP_071941497.1.
- NAD+ + Dodecanoyl CoA n C120CoA ⇌ H+ + NADH + Trans Dodec 2 enoyl CoA in the cytosol. Acyl CoA dehydrogenase  dodecanoyl CoA, encoded by WP_071941497.1.

Genes: WP_071945358.1, WP_071941497.1